A KEGG organism pathway
Organism: Bradyrhizobium xenonodulans (Prokaryotes > Bacteria > Alphaproteobacteria > Bradyrhizobium)
Projected from a reference pathway through KEGG orthologs, so not all of it need apply to this organism.
Only part of this genome's gene assignments is listed here.

Reactions:
* 4-Methylcatechol => 3-Methyl-cis,cis-hexadienedioate. 4-Methylcatechol + Oxygen <=> 3-Methyl-cis,cis-hexadienedioate (R05299, EC 1.13.11.1). Catalysed by catechol 1,2-dioxygenase: I3J27_38375.
* 3-Methyl-cis,cis-hexadienedioate => 4-Methylmuconolactone. 4-Methylmuconolactone <=> 3-Methyl-cis,cis-hexadienedioate (R05300, EC 5.5.1.1). Catalysed by muconate cycloisomerase: I3J27_32585, I3J27_37075.
* 3-Methyl-cis,cis-hexadienedioate <=> 3-Methylmuconolactone (R09229, EC 5.5.1.1). Catalysed by muconate cycloisomerase: I3J27_32585, I3J27_37075.
* 2-Chloro-5-methylmaleylacetate => 5-Methylmaleylacetate. 2-Chloro-5-methylmaleylacetate + NADH + H+ <=> 5-Methylmaleylacetate + NAD+ + Hydrochloric acid (R09223, EC 1.3.1.32). Catalysed by maleylacetate reductase: I3J27_13040, I3J27_38015.
* 5-Methylmaleylacetate => 2-Methyl-3-oxoadipate. 5-Methylmaleylacetate + NADH + H+ <=> 2-Methyl-3-oxoadipate + NAD+ (R09224, EC 1.3.1.32). Catalysed by maleylacetate reductase: I3J27_13040, I3J27_38015.

The pathway described above: Toluene degradation - Bradyrhizobium xenonodulans
KEGG pathway bxn00623
Class: Metabolism > Xenobiotics biodegradation and metabolism
